L-phenylalanine biosynthesis in Plasmodiophora brassicae

Class: Amino-acid biosynthesis. Proteins placed by automatic annotation (unreviewed entries).

Sub-pathway: phenylpyruvate from prephenate
Step 1 of 1: chorismate mutase (EC 5.4.99.5). Genes: PBRA_001378 (A0A0G4IW52)
  chorismate = prephenate [RHEA:13897]
